Organism: Halorientalis pallida. Proteins placed by automatic annotation (unreviewed entries).

Member: tRNA-guanine(15) transglycosylase (EC 2.4.2.48). Genes: tgtA (EAF64_17040, A0A498KSS4)
  guanosine(15) in tRNA + 7-cyano-7-carbaguanine = 7-cyano-7-carbaguanosine(15) in tRNA + guanine [RHEA:43164]
Other members. Genes: EAF64_17045 (A0A498KSD8)

Pathway: archaeosine-tRNA biosynthesis (trna modification) in Halorientalis pallida.
